Organism: Bacillus fungorum. Proteins placed by automatic annotation (unreviewed entries).

Other members. Genes: lspA (CO726_03005, A0A2G6QHV5)

Pathway: lipoprotein biosynthesis (signal peptide cleavage) (protein modification) in Bacillus fungorum.
